A KEGG organism pathway
Organism: Phocaeicola coprophilus (Prokaryotes > Bacteria > Bacteroidota > Phocaeicola)
Projected from a reference pathway through KEGG orthologs, so not all of it need apply to this organism.

[Genes]
- I6J50_06055: aminotransferase class I/II-fold pyridoxal phosphate-dependent enzyme [K00654; EC 2.3.1.50]
- I6J50_08835: C1 family peptidase [K01372; EC 3.4.22.40]

The pathway described above: Cornified envelope formation - Phocaeicola coprophilus
KEGG pathway pcop04382
Class: Organismal Systems > Development and regeneration
